# Streptomycin biosynthesis - Zoogloeaceae bacteirum Par-f-2
KEGG pathway zpa00521
Organism: Zoogloeaceae bacteirum Par-f-2 (Prokaryotes > Bacteria > Betaproteobacteria > unclassified Zoogloeaceae)
Genes are placed on KEGG's reference pathway by orthology. The organism may not use every step.
Class: Metabolism > Biosynthesis of other secondary metabolites

## dTDP-L-Rha biosynthesis, Glc-1P => dTDP-L-Rha (module M00793, complete in this genome)
1. D-Glucose 1-phosphate => dTDP-glucose. dTTP + D-Glucose 1-phosphate <=> Diphosphate + dTDP-glucose (R02328, EC 2.7.7.24). Catalysed by glucose-1-phosphate thymidylyltransferase: rfbA (C3497_01460).
2. dTDP-glucose => dTDP-4-oxo-6-deoxy-D-glucose. dTDP-glucose <=> dTDP-4-oxo-6-deoxy-D-glucose + H2O (R06513, EC 4.2.1.46). Catalysed by dTDP-glucose 4,6-dehydratase: rfbB (C3497_00305).
3. dTDP-4-oxo-6-deoxy-D-glucose <=> dTDP-4-dehydro-beta-L-rhamnose (R06514, EC 5.1.3.13). Catalysed by dTDP-4-dehydrorhamnose 3,5-epimerase: rfbC (C3497_01455).
4. dTDP-4-dehydro-beta-L-rhamnose => dTDP-L-rhamnose. dTDP-L-rhamnose + NADP+ <=> dTDP-4-dehydro-beta-L-rhamnose + NADPH + H+ (R02777, EC 1.1.1.133). Catalysed by dTDP-4-dehydrorhamnose reductase: rfbD (C3497_00310).

## Further reactions
* D-Glucose 1-phosphate <=> D-Glucose 6-phosphate (R08639, EC 5.4.2.2). Catalysed by phosphomannomutase / phosphoglucomutase: C3497_03170.
* 1D-myo-Inositol 3-phosphate => myo-Inositol. 1D-myo-Inositol 3-phosphate + H2O <=> myo-Inositol + Orthophosphate (R01187, EC 3.1.3.25). Catalysed by myo-inositol-1(or 4)-monophosphatase: C3497_03480, C3497_06900.

## Modules complete in this genome
* dTDP-L-Rha biosynthesis, Glc-1P => dTDP-L-Rha (M00793)
